Organism: Caenimonas koreensis DSM 17982. Proteins placed by automatic annotation (unreviewed entries).

Sub-pathway: CoA from (R)-pantothenate
Step 1 of 5: pantothenate kinase (EC 2.7.1.33). Genes: coaX (GHT07_07925, A0A844B1Y9)
  (R)-pantothenate + ATP = (R)-4'-phosphopantothenate + ADP + H(+) [RHEA:16373]
Step 3 of 5: phosphopantothenoylcysteine decarboxylase (EC 4.1.1.36); phosphopantothenate--cysteine ligase (CTP) (EC 6.3.2.5). Genes: coaBC (GHT07_16880, A0A844B6Z7)
  N-[(R)-4-phosphopantothenoyl]-L-cysteine + H(+) = (R)-4'-phosphopantetheine + CO2 [RHEA:16793]
  (R)-4'-phosphopantothenate + L-cysteine + CTP = N-[(R)-4-phosphopantothenoyl]-L-cysteine + CMP + diphosphate + H(+) [RHEA:19397]
Step 4 of 5: pantetheine-phosphate adenylyltransferase (EC 2.7.7.3). Genes: coaD (GHT07_13885, A0A844AVE4)
  (R)-4'-phosphopantetheine + ATP + H(+) = 3'-dephospho-CoA + diphosphate [RHEA:19801]
Step 5 of 5: dephospho-CoA kinase (EC 2.7.1.24). Genes: coaE (GHT07_10145, A0A844AYZ8)
  3'-dephospho-CoA + ATP = ADP + CoA + H(+) [RHEA:18245]

Pathway: coenzyme A biosynthesis (cofactor biosynthesis) in Caenimonas koreensis DSM 17982.
